A KEGG organism pathway
Organism: Candidatus Lucifugimonas marina (Prokaryotes > Bacteria > Chloroflexota > Lucifugimonas)
Projected from a reference pathway through KEGG orthologs, so not all of it need apply to this organism.
Only part of this genome's gene assignments is listed here.

Reaction sequence 1 (genes listed for only part of it)
1) L-Aspartate => 4-Phospho-L-aspartate. Reaction R00480.
2) 4-Phospho-L-aspartate => L-Aspartate 4-semialdehyde. Reaction R02291.
3) L-Aspartate 4-semialdehyde => (2S,4S)-4-Hydroxy-2,3,4,5-tetrahydrodipicolinate. L-Aspartate 4-semialdehyde + Pyruvate <=> (2S,4S)-4-Hydroxy-2,3,4,5-tetrahydrodipicolinate + H2O (R10147, EC 4.3.3.7). Catalysed by 4-hydroxy-tetrahydrodipicolinate synthase: GKN94_02280.
4) (2S,4S)-4-Hydroxy-2,3,4,5-tetrahydrodipicolinate => 2,3,4,5-Tetrahydrodipicolinate. Reaction R04198 or R04199.
5) 2,3,4,5-Tetrahydrodipicolinate <=> LL-2,6-Diaminoheptanedioate. LL-2,6-Diaminoheptanedioate + 2-Oxoglutarate <=> 2,3,4,5-Tetrahydrodipicolinate + L-Glutamate + H2O (R07613, EC 2.6.1.83). Catalysed by LL-diaminopimelate aminotransferase: GKN94_06575.
6) LL-2,6-Diaminoheptanedioate <=> meso-2,6-Diaminoheptanedioate (R02735, EC 5.1.1.7). Catalysed by diaminopimelate epimerase: GKN94_06580.
7) meso-2,6-Diaminoheptanedioate => L-Lysine. meso-2,6-Diaminoheptanedioate <=> L-Lysine + CO2 (R00451, EC 4.1.1.20). Catalysed by diaminopimelate decarboxylase: lysA (GKN94_01345).

Further reactions
  2-Oxoadipate <=> L-2-Aminoadipate. L-2-Aminoadipate + 2-Oxoglutarate <=> 2-Oxoadipate + L-Glutamate (R01939, EC 2.6.1.39). Catalysed by 2-aminoadipate transaminase: GKN94_05930.

Name of this pathway: Lysine biosynthesis - Candidatus Lucifugimonas marina
KEGG pathway lmaj00300
Class: Metabolism > Amino acid metabolism

Modules complete in this genome
  Lysine biosynthesis, DAP aminotransferase pathway, aspartate => lysine (M00527)
